Organism: Acinetobacter populi. Proteins placed by automatic annotation (unreviewed entries).

Sub-pathway: L-leucine from 3-methyl-2-oxobutanoate
Step 1 of 4: 2-isopropylmalate synthase (EC 2.3.3.13). Genes: leuA (CAP51_16745, A0A1Z9YTS8), leuA (CAP51_10570, A0A1Z9YY83)
  3-methyl-2-oxobutanoate + acetyl-CoA + H2O = (2S)-2-isopropylmalate + CoA + H(+) [RHEA:21524]
Step 2 of 4: 3-isopropylmalate dehydratase (EC 4.2.1.33). Genes: leuD (CAP51_03995, A0A1Z9Z2W3), leuC (CAP51_04000, A0A1Z9Z2Z1)
  (2R,3S)-3-isopropylmalate = (2S)-2-isopropylmalate [RHEA:32287]
Step 3 of 4: 3-isopropylmalate dehydrogenase (EC 1.1.1.85). Genes: leuB (CAP51_03985, A0A1Z9Z2U5)
  (2R,3S)-3-isopropylmalate + NAD(+) = 4-methyl-2-oxopentanoate + CO2 + NADH [RHEA:32271]
Step 4 of 4: branched-chain-amino-acid transaminase (EC 2.6.1.42). Genes: ilvE (CAP51_03445, A0A1Z9Z2L4)
  L-isoleucine + 2-oxoglutarate = (S)-3-methyl-2-oxopentanoate + L-glutamate [RHEA:24801]
  L-valine + 2-oxoglutarate = 3-methyl-2-oxobutanoate + L-glutamate [RHEA:24813]
  L-leucine + 2-oxoglutarate = 4-methyl-2-oxopentanoate + L-glutamate [RHEA:18321]

Pathway: L-leucine biosynthesis (amino-acid biosynthesis) in Acinetobacter populi.
